Acetyl-CoA biosynthesis in Litchfieldia salsa

Class: Metabolic intermediate biosynthesis. Proteins placed by automatic annotation (unreviewed entries).

Sub-pathway: acetyl-CoA from acetate
Step 1 of 2: acetate kinase (EC 2.7.2.1). Genes: ackA (SAMN05216565_101151, A0A1H0P524)
  acetate + ATP = acetyl phosphate + ADP [RHEA:11352]
